Starch and sucrose metabolism - Flavobacterium sp. GSB-24
KEGG pathway flf00500
Organism: Flavobacterium sp. GSB-24 (Prokaryotes > Bacteria > Bacteroidota > Flavobacterium)
The steps and any description are KEGG's general ones. This genome's genes are matched to them by orthology.
Only part of this genome's gene assignments is listed here.
Class: Metabolism > Carbohydrate metabolism

[Reactions]
* D-Glucose 1-phosphate => ADP-glucose. ATP + D-Glucose 1-phosphate <=> Diphosphate + ADP-glucose (R00948, EC 2.7.7.27). Catalysed by glucose-1-phosphate adenylyltransferase: glgC (FLGSB24_33020).
* Amylose <=> Starch (R02110, EC 2.4.1.18). Catalysed by 1,4-alpha-glucan branching enzyme: glgB (FLGSB24_33010).
* D-Glucose 1-phosphate <=> D-Glucose 6-phosphate (R08639, EC 5.4.2.2). Catalysed by phosphoglucomutase: FLGSB24_01040.
* D-Glucose 6-phosphate <=> D-Fructose 6-phosphate (R00771, EC 5.3.1.9). Catalysed by glucose-6-phosphate isomerase: pgi (FLGSB24_06470).
* Cellobiose => D-Glucose. Cellobiose + H2O <=> 2 D-Glucose (R00306, EC 3.2.1.21). Catalysed by beta-glucosidase: FLGSB24_25340.
* Cellodextrin => Cellobiose + D-Glucose. Cellodextrin + (n-2) H2O <=> (n-2) D-Glucose + Cellobiose (R02887, EC 3.2.1.21). Catalysed by beta-glucosidase: FLGSB24_25340.
* Maltose => D-Glucose. Maltose + H2O <=> 2 D-Glucose (R00028, EC 3.2.1.20). Catalysed by alpha-glucosidase: FLGSB24_25180, FLGSB24_42840.
* UDP-glucose => Sucrose 6'-phosphate. UDP-glucose + D-Fructose 6-phosphate <=> UDP + Sucrose 6'-phosphate (R00766, EC 2.4.1.14). Catalysed by sucrose-phosphate synthase: sps (FLGSB24_33450).
* Sucrose => D-Glucose + D-Fructose. Sucrose + H2O <=> D-Fructose + D-Glucose (R00801, EC 3.2.1.20, 3.2.1.26). Catalysed by alpha-glucosidase: FLGSB24_25180, FLGSB24_42840; beta-fructofuranosidase: FLGSB24_29430.
* Sucrose 6-phosphate => D-Fructose + D-Glucose 6-phosphate. Sucrose 6-phosphate + H2O <=> D-Fructose + D-Glucose 6-phosphate (R03921, EC 3.2.1.26). Catalysed by beta-fructofuranosidase: FLGSB24_29430.
* beta-D-Glucoside => D-Glucose. beta-D-Glucoside + H2O <=> D-Glucose + ROH (R03527, EC 3.2.1.21). Catalysed by beta-glucosidase: FLGSB24_25340.

[Modules complete in this genome]
* Glycogen biosynthesis, glucose-1P => glycogen/starch (M00854)
